Redox homeostasis > ascorbate-based redox regulation > ascorbate metabolism > L-galactose biosynthesis pathway > L-galactose dehydrogenase (GalDH)
Durio zibethinus, MapMan bin assignment (PLAZA 5.0)

Identifier: 10.5.6.1.7
Parent bin: Redox homeostasis > ascorbate-based redox regulation > ascorbate metabolism > L-galactose biosynthesis pathway

Genes assigned to this bin (1):
- Duzib132G0943
